Pyrimidine metabolism - Bremerella sp. P1
KEGG pathway brem00240
Organism: Bremerella sp. P1 (Prokaryotes > Bacteria > Planctomycetota > Bremerella)
Genes are placed on KEGG's reference pathway by orthology. The organism may not use every step.
Class: Metabolism > Nucleotide metabolism

Pyrimidine ribonucleotide biosynthesis, UMP => UDP/UTP,CDP/CTP (module M00052, complete in this genome)
1) UMP <=> UDP. ATP + UMP <=> ADP + UDP (R00158, EC 2.7.4.22). Catalysed by uridylate kinase: pyrH (PSR63_16670).
2) UDP <=> UTP. ATP + UDP <=> ADP + UTP (R00156, EC 2.7.4.6). Catalysed by nucleoside-diphosphate kinase: ndk (PSR63_25790).
3) UTP => CTP. ATP + UTP + Ammonia <=> ADP + Orthophosphate + CTP (R00571, EC 6.3.4.2). Catalysed by CTP synthase: PSR63_17765. Alternatively: ATP + UTP + L-Glutamine + H2O <=> ADP + Orthophosphate + CTP + L-Glutamate (R00573, EC 6.3.4.2). Catalysed by CTP synthase: PSR63_17765.
4) CTP <=> CDP. ATP + CDP <=> ADP + CTP (R00570, EC 2.7.4.6). Catalysed by nucleoside-diphosphate kinase: ndk.

Deoxyribonucleotide biosynthesis, ADP/GDP/CDP/UDP => dATP/dGTP/dCTP/dUTP (module M00053, complete in this genome)
1) ADP => dADP. dADP + Thioredoxin disulfide + H2O <=> Thioredoxin + ADP (R02017, EC 1.17.4.1). Catalysed by ribonucleoside-diphosphate reductase alpha chain: PSR63_28045; ribonucleoside-diphosphate reductase beta chain: PSR63_28040.
2) dADP => dATP. ATP + dADP <=> ADP + dATP (R01137, EC 2.7.4.6). Catalysed by nucleoside-diphosphate kinase: ndk.
3) New starting compound: GDP => dGDP. dGDP + Thioredoxin disulfide + H2O <=> GDP + Thioredoxin (R02019, EC 1.17.4.1). Catalysed by ribonucleoside-diphosphate reductase alpha chain: PSR63_28045; ribonucleoside-diphosphate reductase beta chain: PSR63_28040.
4) dGDP => dGTP. ATP + dGDP <=> ADP + dGTP (R01857, EC 2.7.4.6). Catalysed by nucleoside-diphosphate kinase: ndk.
5) New starting compound: CDP => dCDP. dCDP + Thioredoxin disulfide + H2O <=> Thioredoxin + CDP (R02024, EC 1.17.4.1). Catalysed by ribonucleoside-diphosphate reductase alpha chain: PSR63_28045; ribonucleoside-diphosphate reductase beta chain: PSR63_28040.
6) dCDP <=> dCTP. ATP + dCDP <=> ADP + dCTP (R02326, EC 2.7.4.6). Catalysed by nucleoside-diphosphate kinase: ndk.
7) New starting compound: UDP => dUDP. dUDP + Thioredoxin disulfide + H2O <=> Thioredoxin + UDP (R02018, EC 1.17.4.1). Catalysed by ribonucleoside-diphosphate reductase alpha chain: PSR63_28045; ribonucleoside-diphosphate reductase beta chain: PSR63_28040.
8) dUDP <=> dUTP. ATP + dUDP <=> ADP + dUTP (R02331, EC 2.7.4.6). Catalysed by nucleoside-diphosphate kinase: ndk.

De novo pyrimidine biosynthesis, glutamine (+ PRPP) => UMP (module M00051, partly present)
1) L-Glutamine => Carbamoyl phosphate. 2 ATP + L-Glutamine + HCO3- + H2O <=> 2 ADP + Orthophosphate + L-Glutamate + Carbamoyl phosphate (R00575, EC 6.3.5.5). Catalysed by carbamoyl-phosphate synthase large subunit: carB (PSR63_12845); carbamoyl-phosphate synthase small subunit: carA (PSR63_16630).
2) Carbamoyl phosphate => N-Carbamoyl-L-aspartate. Carbamoyl phosphate + L-Aspartate <=> Orthophosphate + N-Carbamoyl-L-aspartate (R01397, EC 2.1.3.2). Catalysed by aspartate carbamoyltransferase catalytic subunit: PSR63_04950.
3) N-Carbamoyl-L-aspartate <=> (S)-Dihydroorotate. (S)-Dihydroorotate + H2O <=> N-Carbamoyl-L-aspartate (R01993, EC 3.5.2.3). Catalysed by dihydroorotase: PSR63_04945, PSR63_17400.
4) (S)-Dihydroorotate <=> Orotate. (S)-Dihydroorotate + Fumarate <=> Orotate + Succinate (R01867, EC 1.3.98.1). Catalysed by dihydroorotate dehydrogenase (fumarate): PSR63_24940. Alternatively: (S)-Dihydroorotate + NAD+ <=> Orotate + H+ + NADH (R01869, EC 1.3.1.14). Catalysed by dihydroorotate dehydrogenase electron transfer subunit: PSR63_02205; dihydroorotate dehydrogenase (NAD+) catalytic subunit: PSR63_21025.
5) Orotate + 5-Phospho-alpha-D-ribose 1-diphosphate <=> Orotidine 5'-phosphate. Orotidine 5'-phosphate + Diphosphate <=> Orotate + 5-Phospho-alpha-D-ribose 1-diphosphate (R01870, EC 2.4.2.10). Catalysed by orotate phosphoribosyltransferase: pyrE (PSR63_09805).
6) Orotidine 5'-phosphate => UMP. Orotidine 5'-phosphate <=> UMP + CO2 (R00965, EC 4.1.1.23). Catalysed by orotidine-5'-phosphate decarboxylase: pyrF (PSR63_27175).

Pyrimidine deoxyribonucleotide biosynthesis, UDP => dTTP (module M00938, partly present)
1) UDP => dUDP. Reaction R02018 (PSR63_28045, PSR63_28040), as in step 7 of module M00053.
2) dUDP <=> dUTP. Reaction R02331 (ndk), as in step 8 of module M00053.
3) dUTP => dUMP. Reaction R02100. No gene is listed for this step.
4) dUMP => dTMP. dUMP + 5,10-Methylenetetrahydrofolate <=> Dihydrofolate + dTMP (R02101, EC 2.1.1.45). Catalysed by thymidylate synthase: PSR63_11630.
5) dTMP => dTDP. ATP + dTMP <=> ADP + dTDP (R02094, EC 2.7.4.9). Catalysed by dTMP kinase: tmk (PSR63_17845).
6) dTDP <=> dTTP. ATP + dTDP <=> ADP + dTTP (R02093, EC 2.7.4.6). Catalysed by nucleoside-diphosphate kinase: ndk.

Further reactions
UMP => Uridine. UMP + H2O <=> Uridine + Orthophosphate (R00963, EC 3.1.3.5). Catalysed by 5'-nucleotidase: PSR63_27390; 5'-nucleotidase: PSR63_19330; 5'/3'-nucleotidase: surE (PSR63_01510).
dUMP => dUDP. ATP + dUMP <=> ADP + dUDP (R02098, EC 2.7.4.9). Catalysed by dTMP kinase: tmk.
dUMP => Deoxyuridine. dUMP + H2O <=> Deoxyuridine + Orthophosphate (R02102, EC 3.1.3.5). Catalysed by 5'-nucleotidase: PSR63_27390; 5'-nucleotidase: PSR63_19330; 5'/3'-nucleotidase: surE.
dTMP => Thymidine. dTMP + H2O <=> Thymidine + Orthophosphate (R01569, EC 3.1.3.5). Catalysed by 5'-nucleotidase: PSR63_27390; 5'-nucleotidase: PSR63_19330; 5'/3'-nucleotidase: surE.
dTTP => dTMP. dTTP + H2O <=> dTMP + Diphosphate (R11323, EC 3.6.1.-). Catalysed by nucleoside triphosphate pyrophosphatase: PSR63_00020.
UTP => UMP. UTP + H2O <=> UMP + Diphosphate (R00662, EC 3.6.1.-). Catalysed by nucleoside triphosphate pyrophosphatase: PSR63_00020.
CTP => CMP. CTP + H2O <=> CMP + Diphosphate (R00515, EC 3.6.1.-). Catalysed by nucleoside triphosphate pyrophosphatase: PSR63_00020.
Cytosine => Uracil. Cytosine + H2O <=> Uracil + Ammonia (R00974, EC 3.5.4.1). Catalysed by cytosine/creatinine deaminase: PSR63_17665.
CMP => Cytidine. CMP + H2O <=> Cytidine + Orthophosphate (R00511, EC 3.1.3.5). Catalysed by 5'-nucleotidase: PSR63_27390; 5'-nucleotidase: PSR63_19330; 5'/3'-nucleotidase: surE.
CMP <=> CDP. ATP + CMP <=> ADP + CDP (R00512, EC 2.7.4.25). Catalysed by CMP/dCMP kinase: cmk (PSR63_17605).
dCMP => Deoxycytidine. dCMP + H2O <=> Deoxycytidine + Orthophosphate (R01664, EC 3.1.3.5). Catalysed by 5'-nucleotidase: PSR63_27390; 5'-nucleotidase: PSR63_19330; 5'/3'-nucleotidase: surE.
dCMP <=> dCDP. ATP + dCMP <=> ADP + dCDP (R01665, EC 2.7.4.25). Catalysed by CMP/dCMP kinase: cmk.
2'-Deoxy-5-hydroxymethylcytidine-5'-diphosphate => 2'-Deoxy-5-hydroxymethylcytidine-5'-triphosphate. 2'-Deoxy-5-hydroxymethylcytidine-5'-diphosphate + ATP <=> 2'-Deoxy-5-hydroxymethylcytidine-5'-triphosphate + ADP (R00139, EC 2.7.4.6). Catalysed by nucleoside-diphosphate kinase: ndk.
dCTP => dUTP. dCTP + H2O <=> dUTP + Ammonia (R02325, EC 3.5.4.13). Catalysed by dCTP deaminase: dcd (PSR63_21110).
P1,P4-Bis(5'-uridyl) tetraphosphate => UTP. P1,P4-Bis(5'-uridyl) tetraphosphate + H2O <=> UTP + UMP (R00969, EC 3.6.1.17). Catalysed by bis(5'-nucleosidyl)-tetraphosphatase: PSR63_02390.
5-Methylcytosine => Thymine. 5-Methylcytosine + H2O <=> Thymine + Ammonia (R01411, EC 3.5.4.1). Catalysed by cytosine/creatinine deaminase: PSR63_17665.
2',3'-Cyclic UMP => 3'-UMP. 2',3'-Cyclic UMP + H2O <=> 3'-UMP (R03538, EC 3.1.4.16). Catalysed by 2',3'-cyclic-nucleotide 2'-phosphodiesterase: PSR63_01915.
3'-UMP => Uridine. 3'-UMP + H2O <=> Uridine + Orthophosphate (R01877, EC 3.1.3.6). Catalysed by 5'/3'-nucleotidase: surE.
2',3'-Cyclic CMP => 3'-CMP. 2',3'-Cyclic CMP + H2O <=> 3'-CMP (R03929, EC 3.1.4.16). Catalysed by 2',3'-cyclic-nucleotide 2'-phosphodiesterase: PSR63_01915.
3'-CMP => Cytidine. 3'-CMP + H2O <=> Cytidine + Orthophosphate (R02370, EC 3.1.3.6). Catalysed by 5'/3'-nucleotidase: surE.

Modules complete in this genome
Pyrimidine ribonucleotide biosynthesis, UMP => UDP/UTP,CDP/CTP (M00052)
Deoxyribonucleotide biosynthesis, ADP/GDP/CDP/UDP => dATP/dGTP/dCTP/dUTP (M00053)
